# Hormone signaling - Ceratitis capitata (Mediterranean fruit fly)
KEGG pathway ccat04081
Organism: Ceratitis capitata (Mediterranean fruit fly) (Eukaryotes > Animals > Insects > Diptera)
Projected from a reference pathway through KEGG orthologs, so not all of it need apply to this organism.
Only part of this genome's gene assignments is listed here.
Class: Environmental Information Processing > Signaling molecules and interaction

[Interactions and regulation (reference wiring, genes placed by orthology)]
  Gbeta13F group (Gbeta13F, Gbeta5, Ggamma30A, 101454569 [GNAQ]) activates norpA/Plc21C.
  Urodilatin activates 101456978 [NPR1]/101461642 [NPR1].
  101456978 [NPR1]/101461642 [NPR1] activates 3',5'-Cyclic GMP.
  3',5'-Cyclic GMP activates for/Pkg21D/101451635 [PRKG1].
  AkhR/101454329 [GNRHR] activates Gbeta13F group and Galphas group (Galphas, Gbeta13F, Gbeta5, Ggamma30A).
  Galphas group activates rut group (rut, Adcy2, Ac3, Adcy8, Ac13E).
  rut group activates 3',5'-Cyclic AMP.
  3',5'-Cyclic AMP activates Pka-C1.
  Dh44-R2/Dh44-R1 activates Gbeta13F group, Galphai group (Galphai, Galphao, Gbeta13F, Gbeta5, Ggamma30A) and Galphas group.
  Galphai group inhibits rut group.
  Dopamine activates Dop1R1, Dop2R and the complex of Dop1R1 + Dop2R.
  Dop2R activates Galphai group.
  Dop1R1 activates Galphas group.
  Dop1R1 activates Gbeta13F group.
  Dop1R1 binds Dop2R.
  Galphai group activates Nos/101457075 [NOS1].
  101456194 [IGF1R] activates chico.
  chico activates Pi3K92E/Pi3K21B.
  Lgr1 activates Galphas group and Gbeta13F group.
  hop activates 101457467 [STAT5B]/101458360 [STAT5B]/101458536 [STAT5B].
  3',5'-Cyclic AMP activates Epac.
  101450456 [CCKAR] activates Gbeta13F group and cta group (cta, Gbeta13F, Gbeta5, Ggamma30A).
  cta group activates Rho1.
  Mad activates Med.
  Src64B activates Pi3K92E/Pi3K21B.

[Genes]
  Pi3K92E (101453007): phosphatidylinositol 4,5-bisphosphate 3-kinase catalytic subunit delta isoform [K00922; EC 2.7.1.153]
  Pi3K21B (101450793): phosphatidylinositol 3-kinase regulatory subunit gamma [K02649]
  Dop1R1 (101449304): dopamine receptor 1 isoform X2 [K04144]
  Dop2R (101452623): dopamine D2-like receptor [K04145]
  101450456: uncharacterized protein LOC101450456 [K04194]
  Lgr1 (101451520): thyrotropin receptor isoform X4 [K04249]
  AkhR (101449375): gonadotropin-releasing hormone receptor isoform X1 [K04280]
  101454329: gonadotropin-releasing hormone receptor [K04280]
  Pka-C1 (101449493): cAMP-dependent protein kinase catalytic subunit [K04345; EC 2.7.11.11]
  cta (101452736): guanine nucleotide-binding protein subunit alpha-12 [K04346]
  Epac (101451839): rap guanine nucleotide exchange factor 4 isoform X1 [K04351]
  hop (101449606): tyrosine-protein kinase hopscotch [K04447; EC 2.7.10.2]
  Med (101448903): mothers against decapentaplegic homolog 4 [K04501]
  Rho1 (101451480): ras-like GTP-binding protein Rho1 [K04513]
  101462588: probable insulin-like peptide 4 [K04526]
  Galphao (101448728): guanine nucleotide-binding protein G(o) subunit alpha [K04534]
  Gbeta13F (101453203): guanine nucleotide-binding protein G(I)/G(S)/G(T) subunit beta-1 [K04536]
  Gbeta5 (101456443): guanine nucleotide-binding protein subunit beta-5 [K04539]
  Ggamma30A (101453499): guanine nucleotide-binding protein G(I)/G(S)/G(O) subunit gamma-13 [K04547]
  Dh44-R2 (101449447): diuretic hormone receptor isoform X1 [K04578]
  Dh44-R1 (101459903): diuretic hormone receptor [K04578]
  Galphai (101462269): guanine nucleotide-binding protein G(i) subunit alpha [K04630]
  Galphas (101454956): guanine nucleotide-binding protein G(s) subunit alpha [K04632]
  101454569: G protein alpha q subunit-like [K04634]
  sax (101456216): activin receptor type-1 isoform X2 [K04675; EC 2.7.11.30]
  Mad (101453460): mothers against decapentaplegic homolog 1 [K04676]
  101456194: insulin-like receptor [K05087; EC 2.7.10.1]
  Src64B (101463498): tyrosine-protein kinase Src64B [K05704; EC 2.7.10.2]
  norpA (101450615): 1-phosphatidylinositol 4,5-bisphosphate phosphodiesterase isoform X2 [K05858; EC 3.1.4.11]
  Plc21C (101454244): 1-phosphatidylinositol 4,5-bisphosphate phosphodiesterase classes I and II isoform X2 [K05858; EC 3.1.4.11]
  AdipoR (101461218): adiponectin receptor [K07297]
  Lkb1 (101450182): serine\/threonine-protein kinase STK11 isoform X1 [K07298; EC 2.7.11.1]
  101451635: cGMP-dependent protein kinase 1 isoform X2 [K07376; EC 2.7.11.12]
  for (101452607): cGMP-dependent protein kinase, isozyme 2 forms cD4\/T1\/T3A\/T3B isoform X1 [K07376; EC 2.7.11.12]
  Pkg21D (101453356): cGMP-dependent protein kinase, isozyme 1 [K07376; EC 2.7.11.12]
  rut (101452382): Ca(2+)\/calmodulin-responsive adenylate cyclase isoform X1 [K08041; EC 4.6.1.1]
  Adcy2 (101458244): adenylate cyclase type 2 isoform X1 [K08042; EC 4.6.1.1]
  Ac3 (101452921): adenylate cyclase type 3 [K08043; EC 4.6.1.1]
  Adcy8 (101449938): adenylate cyclase type 8 isoform X1 [K08048; EC 4.6.1.1]
  Ac13E (101454975): adenylate cyclase type 9 isoform X1 [K08049; EC 4.6.1.1]
  kar (101448353): MFS transporter, MCT family, solute carrier family 16 (monocarboxylic acid transporters), member 10 [K08187]
  101457467: signal transducer and transcription activator [K11224]
  101458360: signal transducer and transcription activator [K11224]
  101458536: signal transducer and transcription activator isoform X2 [K11224]
  101456978: atrial natriuretic peptide receptor 1 isoform X2 [K12323; EC 4.6.1.2]
  101461642: atrial natriuretic peptide receptor 1 [K12323; EC 4.6.1.2]
  Nos (101456696): nitric oxide synthase [K13240; EC 1.14.13.39]
  101457075: nitric oxide synthase [K13240; EC 1.14.13.39]
  tkv (101458302): bone morphogenetic protein receptor type-1B isoform X1 [K13578; EC 2.7.11.30]
  chico (101459143): insulin receptor substrate 1 [K16172]
